L-phenylalanine biosynthesis in Clostridium chromiireducens

Class: Amino-acid biosynthesis. Proteins placed by automatic annotation (unreviewed entries).

Sub-pathway: phenylpyruvate from prephenate
Step 1 of 1: prephenate dehydratase (EC 4.2.1.51); chorismate mutase (EC 5.4.99.5). Genes: pheA (CLCHR_45700, A0A1V4I8B1)
  prephenate + H(+) = 3-phenylpyruvate + CO2 + H2O [RHEA:21648]
  chorismate = prephenate [RHEA:13897]
